# mRNA surveillance pathway - Cardiocondyla obscurior
KEGG pathway cobs03015
Organism: Cardiocondyla obscurior (Eukaryotes > Animals > Insects > Hymenoptera)
The steps and any description are KEGG's general ones. This genome's genes are matched to them by orthology.
Only part of this genome's gene assignments is listed here.
Class: Genetic Information Processing > Translation

## Interactions and regulation (reference wiring, genes placed by orthology)
  Key: -> activation, -| inhibition, => induced expression, =| repressed expression, --- binding, -+- dissociation, ..> indirect effect, -/- lost interaction, ... state change.
  Cbp80 --- Cbp20; Upf1
  Cpsf5 --- Cpsf6
  Cbc --- Pcf11
  the complex of Fip1 + Cpsf73 + Cpsf2 + Cpsf1 + Clp --- the complex of Wdr33 + Wdr82 + 139111502 [PPP1C] + Ssu72
  139101821 [NXF] --- Nxt1
  Sym --- the complex of Cstf50 + Cstf64 + Su(f)
  Erf1 --- the complex of Upf1 + Upf2 + Upf3
  the complex of Upf1 + Upf2 + Upf3 --- Erf3
  Nonc --- Mts group (Mts, Wdb, Pp2a-29b, 139104682 [PPP2R5]); 139107107 [SMG7]
  Nonc -> Upf1 (phosphorylation, binding/association)
  139107107 [SMG7] --- Smg5; Upf1
  Smg5 --- Upf1
  Mts group --- Smg5; 139106128 [SMG6]
  139106128 [SMG6] --- Upf1
  Hbs1 --- Pelo

## Genes
  Rnmt (139107137): mRNA (guanine-N7-)-methyltransferase [K00565; EC 2.1.1.56]
  Erf1 (139109369): peptide chain release factor subunit 1 [K03265]
  Erf3 (139104878): peptide chain release factor subunit 3 [K03267]
  Pp2a-29b (139101401): serine/threonine-protein phosphatase 2A regulatory subunit A [K03456]
  Mts (139113303): serine/threonine-protein phosphatase 2A catalytic subunit [K04382; EC 3.1.3.16]
  Sym (139107911): symplekin [K06100]
  139111502: serine/threonine-protein phosphatase PP1-beta catalytic subunit isoform X1 [K06269; EC 3.1.3.16]
  Pelo (139102689): protein pelota [K06965]
  Nonc (139107124): serine/threonine-protein kinase SMG1 [K08873; EC 2.7.11.1]
  139106128: protein SMG6 [K11124; EC 3.1.-.-]
  Smg5 (139113696): protein SMG5 [K11125]
  139104682: serine/threonine-protein phosphatase 2A regulatory subunit B' [K11584]
  Wdb (139110750): serine/threonine-protein phosphatase 2A regulatory subunit B' [K11584]
  Hel25e (139106542): ATP-dependent RNA helicase UAP56/SUB2 [K12812; EC 5.6.2.7]
  Acn (139102106): apoptotic chromatin condensation inducer in the nucleus [K12875]
  Tsu (139106616): RNA-binding protein 8A [K12876]
  Mago (139103270): protein mago nashi [K12877]
  139109294: protein mago nashi [K12877]
  Ref1 (139105397): THO complex subunit 4 [K12881]
  Cbp80 (139104771): nuclear cap-binding protein subunit 1 [K12882]
  Cbp20 (139107382): nuclear cap-binding protein subunit 2 [K12883]
  139104910: ATP-dependent RNA helicase [K13025; EC 5.6.2.7]
  139111960: RNA-binding protein FUS [K13098]
  Pnn (139103004): pinin [K13114]
  Srrm1 (139106079): serine/arginine repetitive matrix protein 1 [K13171]
  139101821: nuclear RNA export factor 1 isoform X1 [K14284]
  Nxt1 (139111797): NTF2-related export protein 1/2 [K14285]
  Pym (139108614): partner of Y14 and mago [K14294]
  Btz (139110733): protein CASC3 [K14323]
  Bin1 (139108669): histone deacetylase complex subunit SAP18 [K14324]
  139104402: RNA-binding protein with serine-rich domain 1 [K14325]
  Upf1 (139108296): regulator of nonsense transcripts 1 [K14326; EC 5.6.2.5, 5.6.2.3]
  Upf2 (139102721): regulator of nonsense transcripts 2 [K14327]
  Upf3 (139110686): regulator of nonsense transcripts 3 [K14328]
  Hrg (139101227): poly(A) polymerase [K14376; EC 2.7.7.19]
  Pabp2 (139103217): polyadenylate-binding protein 2 [K14396]
  Cpsf5 (139112254): cleavage and polyadenylation specificity factor subunit 5 [K14397]
  Cpsf6 (139107441): cleavage and polyadenylation specificity factor subunit 6/7 [K14398]
  Cbc (139111047): polyribonucleotide 5'-hydroxyl-kinase [K14399; EC 2.7.1.78]
  Pcf11 (139106255): pre-mRNA cleavage complex 2 protein Pcf11 [K14400]
  Cpsf1 (139109692): cleavage and polyadenylation specificity factor subunit 1 [K14401]
  Cpsf2 (139105160): cleavage and polyadenylation specificity factor subunit 2 [K14402]
  Cpsf73 (139102440): cleavage and polyadenylation specificity factor subunit 3 [K14403; EC 3.1.27.-]
  Clp (139104686): cleavage and polyadenylation specificity factor subunit 4 [K14404]
  Fip1 (139111285): pre-mRNA 3'-end-processing factor FIP1 [K14405]
  Cstf50 (139103474): cleavage stimulation factor subunit 1 [K14406]
  Cstf64 (139102989): cleavage stimulation factor subunit 2 [K14407]
  Su(f) (139109813): cleavage stimulation factor subunit 3 [K14408]
  139107107: protein SMG7 [K14409]
  Rbp6 (139103439): RNA-binding protein Musashi [K14411]
  Hrb27c (139111841): RNA-binding protein Musashi [K14411]
  Msi (139112640): RNA-binding protein Musashi [K14411]
  Hbs1 (139111425): elongation factor 1 alpha-like protein [K14416]
  Wdr82 (139102156): COMPASS component SWD2 [K14962]
  Wdr33 (139113526): polyadenylation factor subunit 2 [K15542]
  Ssu72 (139113531): RNA polymerase II subunit A C-terminal domain phosphatase SSU72 [K15544; EC 3.1.3.16]
  Dbp80 (139107892): ATP-dependent RNA helicase DDX19/DBP5 [K18655; EC 5.6.2.7]
  Gle1 (139111278): nucleoporin GLE1 [K18723]
